Organism: Manihot esculenta
Source: MapMan bin assignment (MapMan store resource 540)

Helicase (1):
- LOC110609432 (DEAD-box ATP-dependent RNA helicase 39)

Exoribonuclease (1):
LOC110610710

Methyltransferase (1):
- LOC110603564 (ribosomal RNA small subunit methyltransferase H)

Endoribonuclease (2):
- LOC110605275 (pentatricopeptide repeat-containing protein At5g46580, chloroplastic)
- LOC110623949 (pentatricopeptide repeat-containing protein At5g46580, chloroplastic)

Endoribonuclease (1):
- LOC110612923 (mini-ribonuclease 3)

Endoribonuclease (2):
LOC110604152, LOC110611923

Factor (1):
LOC110624397

Factor (1):
- manes.s046100

Exoribonuclease (1):
- LOC110621010 (ribonuclease II, chloroplastic/mitochondrial)

MapMan bin: Protein biosynthesis > organelle machinery > plastidial ribosome biogenesis > rRNA maturation
Identifier: 17.6.2.1
Parent bin: Protein biosynthesis > organelle machinery > plastidial ribosome biogenesis
Child terms with annotated genes: Protein biosynthesis > organelle machinery > plastidial ribosome biogenesis > rRNA maturation > 23S-rRNA maturation helicase (RH39) (1); Protein biosynthesis > organelle machinery > plastidial ribosome biogenesis > rRNA maturation > exoribonuclease (ERIL) (1); Protein biosynthesis > organelle machinery > plastidial ribosome biogenesis > rRNA maturation > 16S-rRNA methyltransferase (CMAL) (1); Protein biosynthesis > organelle machinery > plastidial ribosome biogenesis > rRNA maturation > endoribonuclease (SOT1) (2); Protein biosynthesis > organelle machinery > plastidial ribosome biogenesis > rRNA maturation > endoribonuclease (RNC3/4) (1); Protein biosynthesis > organelle machinery > plastidial ribosome biogenesis > rRNA maturation > endoribonuclease (YbeY) (2); Protein biosynthesis > organelle machinery > plastidial ribosome biogenesis > rRNA maturation > 16S-rRNA maturation factor (RAP) (1); Protein biosynthesis > organelle machinery > plastidial ribosome biogenesis > rRNA maturation > 16S-rRNA maturation factor (RBF1) (1); Protein biosynthesis > organelle machinery > plastidial ribosome biogenesis > rRNA maturation > exoribonuclease (RNase R) (1)
